# MYB73 targets

Organism: Arabidopsis thaliana
Source: PlantRegMap
Method: promoter scan with the factor's binding motif, no further support

Genes with the motif in their promoter (142):
AT3G32036, BIOF, AT5G24620, AT4G26190, AT3G13226, HBP5, CCB3, AT3G61390, AT2G14080, AT5G28463, MIR159c, AT5G49015, AT3G57890, AT4G23730, PUX4, LHCA3, AT4G05220, HPT1, AT5G04610, AT4G38670, AT3G54000, ESP, CLE9, RAB28, AT5G58720,
MIR774a, AT5G22850, KCS13, AT1G49180, AGAL1, IRX15-L, AT4G10130, AT3G21000, AT2G45135, AT3G13228, SKP2B, AT3G11100, AT2G41905, AT1G13540, AT2G31730, SR1, PSAL, AT5G64230, AT4G07868, AT1G72410, AT1G76010, AT1G50220, AT2G44578, AT1G67300, AT1G59850,
AT1G07080, NIP5;1, AT5G28040, AT5G25020, AT5G07770, WOX10, AT3G30580, AT5G65535, AT5G24210, AT1G54820, AT2G14710, AT5G02980, AT1G21420, AT3G27700, AT3G24760, AT5G41920, AT1G55750, LTL1, CRK3, EXL4, AT5G50350, ENDO5, AT1G45110, GTA2, CPSRP54,
BGLU17, AT3G45330, AT5G65533, GATA14, ERD4, C/VIF1, MED10A, AT3G15010, YLS7, MIR859, AT3G07010, AT1G51172, AT5G24690, AT2G14510, ADS1, MGH3, AT4G34400, AT5G51740, AT1G16650, WSIP2, AT1G35710, AT1G10865, AT5G37460, AT3G56540, AT3G03930,
AT4G09784, AT5G55100, AT2G25640, PGR7, AT3G47140, SCRL20, PGDH, iqd8, RXW8, AT1G50603, TET17, BCA6, AT1G72820, AT3G60176, AT4G27395, AT5G13920, AT3G51440, MEF8S, AT3G59470, AT3G60320, AT5G24430, AT3G23460, AT3G10720, AT5G43920, AT5G66817,
AT1G13780, AT1G51402, AT2G36485, AT4G05360, AT5G57400, AT5G63040, SK13, MYB4R1, EXO70H2, AT3G58730, AT3G22230, AT2G40995, AT1G60070, AT5G07420, AT1G19830, AT5G04550, PRXCB

Transcription factor gene: AT4G37260
Family: MYB
Product: myb domain protein 73
